Pyridoxal 5'-phosphate salvage in Mucilaginibacter ginsenosidivorax

Class: Cofactor metabolism. Proteins placed by automatic annotation (unreviewed entries).

Sub-pathway: pyridoxal 5'-phosphate from pyridoxine 5'-phosphate
Step 1 of 1: pyridoxal 5'-phosphate synthase (EC 1.4.3.5). Genes: pdxH (FSB76_25715, A0A5B8W5V2)
  pyridoxine 5'-phosphate + O2 = pyridoxal 5'-phosphate + H2O2 [RHEA:15149]
  pyridoxamine 5'-phosphate + O2 + H2O = pyridoxal 5'-phosphate + H2O2 + NH4(+) [RHEA:15817]
